Organism: Homo sapiens

Components:
- KHDRBS1 (KH domain-containing, RNA-binding, signal transduction-associated protein 1, UniProt Q07666)
- DDX17 (Probable ATP-dependent RNA helicase DDX17, UniProt Q92841)

hu.MAP: huMAP3_04769.1
Evidence: machine learning method evidence used in automatic assertion (ECO:0008004)

Complex: Predicted complex DDX17-KHDRBS1
Complex Portal accession: CPX-25233